A KEGG organism pathway
Organism: Aerococcus urinaeequi (Prokaryotes > Bacteria > Bacilli > Aerococcus)
Projected from a reference pathway through KEGG orthologs, so not all of it need apply to this organism.

Reaction sequence 1 (genes listed for only part of it):
1) 5-Phospho-alpha-D-ribose 1-diphosphate <=> 1-(5-Phospho-D-ribosyl)-ATP. 1-(5-Phospho-D-ribosyl)-ATP + Diphosphate <=> ATP + 5-Phospho-alpha-D-ribose 1-diphosphate (R01071, EC 2.4.2.17). Catalysed by ATP phosphoribosyltransferase: APT62_07840.
2) 1-(5-Phospho-D-ribosyl)-ATP => Phosphoribosyl-AMP. 1-(5-Phospho-D-ribosyl)-ATP + H2O <=> Phosphoribosyl-AMP + Diphosphate (R04035, EC 3.6.1.31). Catalysed by phosphoribosyl-AMP cyclohydrolase / phosphoribosyl-ATP pyrophosphohydrolase: APT62_07810.
3) Phosphoribosyl-AMP => 5-(5-Phospho-D-ribosylaminoformimino)-1-(5-phosphoribosyl)-imidazole-4-carboxamide. Phosphoribosyl-AMP + H2O <=> 5-(5-Phospho-D-ribosylaminoformimino)-1-(5-phosphoribosyl)-imidazole-4-carboxamide (R04037, EC 3.5.4.19). Catalysed by phosphoribosyl-AMP cyclohydrolase / phosphoribosyl-ATP pyrophosphohydrolase: APT62_07810.
4) 5-(5-Phospho-D-ribosylaminoformimino)-1-(5-phosphoribosyl)-imidazole-4-carboxamide <=> N-(5'-Phospho-D-1'-ribulosylformimino)-5-amino-1-(5''-phospho-D-ribosyl)-4-imidazolecarboxamide (R04640, EC 5.3.1.16). Catalysed by phosphoribosylformimino-5-aminoimidazole carboxamide ribotide isomerase: APT62_07820.
5) N-(5'-Phospho-D-1'-ribulosylformimino)-5-amino-1-(5''-phospho-D-ribosyl)-4-imidazolecarboxamide => D-erythro-1-(Imidazol-4-yl)glycerol 3-phosphate. N-(5'-Phospho-D-1'-ribulosylformimino)-5-amino-1-(5''-phospho-D-ribosyl)-4-imidazolecarboxamide + L-Glutamine <=> D-erythro-1-(Imidazol-4-yl)glycerol 3-phosphate + 1-(5'-Phosphoribosyl)-5-amino-4-imidazolecarboxamide + L-Glutamate (R04558, EC 4.3.2.10). Catalysed by imidazole glycerol-phosphate synthase subunit HisF: APT62_07815.
6) D-erythro-1-(Imidazol-4-yl)glycerol 3-phosphate => 3-(Imidazol-4-yl)-2-oxopropyl phosphate. D-erythro-1-(Imidazol-4-yl)glycerol 3-phosphate <=> 3-(Imidazol-4-yl)-2-oxopropyl phosphate + H2O (R03457, EC 4.2.1.19). Catalysed by imidazoleglycerol-phosphate dehydratase: APT62_07825.
7) 3-(Imidazol-4-yl)-2-oxopropyl phosphate <=> L-Histidinol phosphate. L-Histidinol phosphate + 2-Oxoglutarate <=> 3-(Imidazol-4-yl)-2-oxopropyl phosphate + L-Glutamate (R03243, EC 2.6.1.9). Catalysed by histidinol-phosphate aminotransferase: APT62_07830.
8) L-Histidinol phosphate => L-Histidinol. Reaction R03013. No gene is listed for this step.
9) L-Histidinol => L-Histidinal. L-Histidinol + NAD+ <=> L-Histidinal + NADH + H+ (R03012, EC 1.1.1.23). Catalysed by histidinol dehydrogenase: APT62_07835.
10) L-Histidinal => L-Histidine. L-Histidinal + H2O + NAD+ <=> L-Histidine + NADH + H+ (R01163, EC 1.1.1.23). Catalysed by histidinol dehydrogenase: APT62_07835.

Further reactions:
* Imidazole-4-acetaldehyde => Imidazole-4-acetate. Imidazole-4-acetaldehyde + NAD+ + H2O <=> Imidazole-4-acetate + NADH + H+ (R04065, EC 1.2.1.3). Catalysed by aldehyde dehydrogenase (NAD+): APT62_03390.
* Urocanate => Dihydrourocanate. Dihydrourocanate + Acceptor <=> Urocanate + Reduced acceptor (R10330, EC 1.3.99.33). Catalysed by urocanate reductase: APT62_08825.

The pathway described above: Histidine metabolism - Aerococcus urinaeequi
KEGG pathway aui00340
Class: Metabolism > Amino acid metabolism
